RNA processing > RNA surveillance > mRNA deadenylation-dependent decay > mRNA helicase (DHH1/DDX6)
Oryza sativa ssp. indica, MapMan bin assignment (PLAZA 5.0)

Identifier: 16.4.2.6
Parent bin: RNA processing > RNA surveillance > mRNA deadenylation-dependent decay

Genes assigned to this bin (3):
- OsR498G0204402700.01
- OsR498G1019004200.01
- OsR498G0408961100.01
